Pathway: Cysteine and methionine metabolism - Hydrogenophaga sp. SNF1
KEGG pathway hydr00270
Organism: Hydrogenophaga sp. SNF1 (Prokaryotes > Bacteria > Betaproteobacteria > Hydrogenophaga)
Projected from a reference pathway through KEGG orthologs, so not all of it need apply to this organism.
Class: Metabolism > Amino acid metabolism

Cysteine and methionine are sulfur-containing amino acids. Cysteine is synthesized from serine through different pathways in different organism groups. In bacteria and plants, cysteine is converted from serine (via acetylserine) by transfer of hydrogen sulfide. In animals, methionine-derived homocysteine is used as sulfur source and its condensation product with serine (cystathionine) is converted to cysteine. Cysteine is metabolized to pyruvate in multiple routes. Methionine is an essential amino acid, which animals cannot synthesize. In bacteria and plants, methionine is synthesized from aspartate. S-Adenosylmethionine (SAM), synthesized from methionine and ATP, is a methyl group donor in many important transfer reactions including DNA methylation for regulation of gene expression. SAM may also be used to regenerate methionine in the methionine salvage pathway.

## Methionine biosynthesis, aspartate => homoserine => methionine (module M00017, partly present)
Step 1: L-Aspartate => 4-Phospho-L-aspartate. ATP + L-Aspartate <=> ADP + 4-Phospho-L-aspartate (R00480, EC 2.7.2.4). Catalysed by aspartate kinase: SOM08_09245.
Step 2: 4-Phospho-L-aspartate => L-Aspartate 4-semialdehyde. L-Aspartate 4-semialdehyde + Orthophosphate + NADP+ <=> 4-Phospho-L-aspartate + NADPH + H+ (R02291, EC 1.2.1.11). Catalysed by aspartate-semialdehyde dehydrogenase: asd (SOM08_16070).
Step 3: L-Aspartate 4-semialdehyde <=> L-Homoserine. L-Homoserine + NAD+ <=> L-Aspartate 4-semialdehyde + NADH + H+ (R01773, EC 1.1.1.3). Catalysed by homoserine dehydrogenase: SOM08_10545. Alternatively: L-Homoserine + NADP+ <=> L-Aspartate 4-semialdehyde + NADPH + H+ (R01775, EC 1.1.1.3). Catalysed by homoserine dehydrogenase: SOM08_10545.
Step 4: L-Homoserine <=> O-Succinyl-L-homoserine. Succinyl-CoA + L-Homoserine <=> CoA + O-Succinyl-L-homoserine (R01777, EC 2.3.1.46). Catalysed by homoserine O-acetyltransferase/O-succinyltransferase: SOM08_00350, SOM08_22395.
Step 5: O-Succinyl-L-homoserine => L-Cystathionine. Reaction R03260. No gene is listed for this step.
Step 6: From the product of step 3: L-Homoserine => O-Phospho-L-homoserine. Reaction R01771. No gene is listed for this step.
Step 7: O-Phospho-L-homoserine => L-Cystathionine. Reaction R13363. No gene is listed for this step.
Step 8: L-Cystathionine => L-Homocysteine. L-Cystathionine + H2O <=> L-Homocysteine + Ammonia + Pyruvate (R01286, EC 4.4.1.13). Catalysed by cysteine-S-conjugate beta-lyase: SOM08_13475.
Step 9: L-Homocysteine => L-Methionine. 5-Methyltetrahydrofolate + L-Homocysteine <=> Tetrahydrofolate + L-Methionine (R00946, EC 2.1.1.13). Catalysed by 5-methyltetrahydrofolate--homocysteine methyltransferase: SOM08_00830, metH (SOM08_00895).

## Methionine degradation (module M00035, partly present)
Step 1: L-Methionine => S-Adenosyl-L-methionine. Orthophosphate + Diphosphate + S-Adenosyl-L-methionine <=> ATP + L-Methionine + H2O (R00177, EC 2.5.1.6). Catalysed by S-adenosylmethionine synthetase: metK (SOM08_04310).
Step 2: S-Adenosyl-L-methionine => S-Adenosyl-L-homocysteine. Reaction R04858. No gene is listed for this step.
Step 3: S-Adenosyl-L-homocysteine => L-Homocysteine. S-Adenosyl-L-homocysteine + H2O <=> Adenosine + L-Homocysteine (R00192, EC 3.13.2.1). Catalysed by adenosylhomocysteinase: ahcY (SOM08_02445).
Step 4: L-Serine + L-Homocysteine => L-Cystathionine. Reaction R01290. No gene is listed for this step.

## Further reactions
* 5'-Methylthioadenosine => 5-Methylthio-D-ribose. 5'-Methylthioadenosine + H2O <=> Adenine + 5-Methylthio-D-ribose (R01401, EC 3.2.2.9). Catalysed by adenosylhomocysteine nucleosidase: SOM08_21695.
* 5'-Methylthioadenosine => S-Methyl-5-thio-D-ribose 1-phosphate. 5'-Methylthioadenosine + Orthophosphate <=> Adenine + S-Methyl-5-thio-D-ribose 1-phosphate (R01402, EC 2.4.2.28). Catalysed by purine-nucleoside/S-methyl-5'-thioadenosine phosphorylase / adenosine deaminase: pgeF (SOM08_12110).
* 4-Methylthio-2-oxobutanoic acid => L-Methionine. 4-Methylthio-2-oxobutanoic acid + L-Glutamate <=> L-Methionine + 2-Oxoglutarate (R07396, EC 2.6.1.57). Catalysed by aromatic-amino-acid transaminase: SOM08_11865.
* S-Adenosyl-L-homocysteine => S-Ribosyl-L-homocysteine. S-Adenosyl-L-homocysteine + H2O <=> S-Ribosyl-L-homocysteine + Adenine (R00194, EC 3.2.2.9). Catalysed by adenosylhomocysteine nucleosidase: SOM08_21695.
* L-Serine <=> O-Acetyl-L-serine. L-Serine + Acetyl-CoA <=> O-Acetyl-L-serine + CoA (R00586, EC 2.3.1.30). Catalysed by serine O-acetyltransferase: cysE (SOM08_15590).
* Methanethiol => L-Methionine. O-Acetyl-L-homoserine + Methanethiol <=> L-Methionine + Acetate (R00651, EC 2.5.1.49). Catalysed by O-acetylhomoserine (thiol)-lyase: SOM08_08370, SOM08_11070.
* 5'-Methylthioadenosine => 5'-S-Methyl-5'-thioinosine. 5'-Methylthioadenosine + H2O <=> 5'-S-Methyl-5'-thioinosine + Ammonia (R09660, EC 3.5.4.31). Catalysed by 5-methylthioadenosine/S-adenosylhomocysteine deaminase: SOM08_00130.
* S-Inosyl-L-homocysteine => S-Adenosyl-L-homocysteine. S-Adenosyl-L-homocysteine + H2O <=> S-Inosyl-L-homocysteine + Ammonia (R00193, EC 3.5.4.28). Catalysed by 5-methylthioadenosine/S-adenosylhomocysteine deaminase: SOM08_00130.
* L-Homoserine => O-Acetyl-L-homoserine. Acetyl-CoA + L-Homoserine <=> CoA + O-Acetyl-L-homoserine (R01776, EC 2.3.1.31). Catalysed by homoserine O-acetyltransferase/O-succinyltransferase: SOM08_00350, SOM08_22395.
* O-Acetyl-L-homoserine => L-Homocysteine. O-Acetyl-L-homoserine + Hydrogen sulfide <=> L-Homocysteine + Acetate (R01287, EC 2.5.1.49). Catalysed by O-acetylhomoserine (thiol)-lyase: SOM08_08370, SOM08_11070.
* O-Acetyl-L-homoserine => L-Homocysteine. O-Acetyl-L-homoserine + Thiosulfate + Thioredoxin + H+ <=> L-Homocysteine + Sulfite + Thioredoxin disulfide + Acetate (R02026). Catalysed by O-acetylhomoserine (thiol)-lyase: SOM08_08370, SOM08_11070.
* 2-Oxobutanoate <=> (S)-2-Aminobutanoate. (S)-2-Aminobutanoate + 2-Oxoglutarate <=> 2-Oxobutanoate + L-Glutamate (R10991, EC 2.6.1.42). Catalysed by branched-chain amino acid aminotransferase: SOM08_01415.
* (S)-2-Aminobutanoate => gamma-L-Glutamyl-L-2-aminobutyrate. ATP + L-Glutamate + (S)-2-Aminobutanoate <=> ADP + Orthophosphate + gamma-L-Glutamyl-L-2-aminobutyrate (R10993, EC 6.3.2.2). Catalysed by glutamate---cysteine ligase: gshA (SOM08_07730), gshA (SOM08_21375).
* gamma-L-Glutamyl-L-2-aminobutyrate => Ophthalmate. ATP + gamma-L-Glutamyl-L-2-aminobutyrate + Glycine <=> ADP + Orthophosphate + Ophthalmate (R10994, EC 6.3.2.3). Catalysed by glutathione synthase: gshB (SOM08_21345).
* O-Succinyl-L-homoserine => L-Homocysteine. O-Succinyl-L-homoserine + Hydrogen sulfide <=> L-Homocysteine + Succinate (R01288, EC 2.5.1.-). Catalysed by O-succinylhomoserine sulfhydrylase: SOM08_05995.
* L-Cysteine <=> Pyruvate. L-Cysteine + H2O <=> Hydrogen sulfide + Pyruvate + Ammonia (R00782, EC 4.4.1.13). Catalysed by cysteine-S-conjugate beta-lyase: SOM08_13475.
* Mercaptopyruvate => Pyruvate. Mercaptopyruvate + Thioredoxin <=> Hydrogen sulfide + Pyruvate + Thioredoxin disulfide (R03105, EC 2.8.1.2). Catalysed by thiosulfate/3-mercaptopyruvate sulfurtransferase: SOM08_06900, SOM08_08935.
* L-Cystine => Thiocysteine. L-Cystine + H2O <=> Pyruvate + Ammonia + Thiocysteine (R02408, EC 4.4.1.13). Catalysed by cysteine-S-conjugate beta-lyase: SOM08_13475.
* O-Phospho-L-serine <=> 3-Phosphonooxypyruvate. O-Phospho-L-serine + 2-Oxoglutarate <=> 3-Phosphonooxypyruvate + L-Glutamate (R04173, EC 2.6.1.52). Catalysed by phosphoserine aminotransferase: serC (SOM08_08245).
* 3-Phosphonooxypyruvate <=> 3-Phospho-D-glycerate. 3-Phospho-D-glycerate + NAD+ <=> 3-Phosphonooxypyruvate + NADH + H+ (R01513, EC 1.1.1.95). Catalysed by D-3-phosphoglycerate dehydrogenase / 2-oxoglutarate reductase: SOM08_13800, SOM08_20045.
* O-Acetyl-L-serine => S-Sulfo-L-cysteine. O-Acetyl-L-serine + Thiosulfate <=> S-Sulfo-L-cysteine + Acetate (R03132, EC 2.5.1.144). Catalysed by S-sulfo-L-cysteine synthase (O-acetyl-L-serine-dependent): cysM (SOM08_16875).
* (2R)-3-Sulfolactate <=> 3-Sulfopyruvate. (2R)-3-Sulfolactate + NAD+ <=> 3-Sulfopyruvate + NADH + H+ (R07136, EC 1.1.1.37). Catalysed by malate dehydrogenase: SOM08_16010.

## Compounds on the reference map, across all species
S-Adenosyl-L-methionine; S-Adenosyl-L-homocysteine; Pyruvate; L-Alanine; L-Aspartate; Glutathione; Sulfate; L-Serine; L-Methionine; Sulfite; L-Cysteine; 2-Oxobutanoate; L-Homocysteine; 5'-Methylthioadenosine; 3-Phospho-D-glycerate; L-Homoserine; Hydrogen sulfide; Methanethiol; L-Aspartate 4-semialdehyde; L-Cystine; L-Cysteate; 3-Sulfino-L-alanine; D-Cysteine; Mercaptopyruvate; O-Acetyl-L-serine; O-Phospho-L-serine; O-Acetyl-L-homoserine; O-Phospho-L-homoserine; O-Succinyl-L-homoserine; S-Adenosylmethioninamine; 4-Methylthio-2-oxobutanoic acid; 1-Aminocyclopropane-1-carboxylate; L-Homocystine; Thiocysteine; Dehydroalanine; L-Cystathionine; (S)-2-Aminobutanoate; L-Methionine S-oxide; 4-Phospho-L-aspartate; 5-Methylthio-D-ribose; N-Formylmethionine; 3-Phosphonooxypyruvate; S-Inosyl-L-homocysteine; S-Ribosyl-L-homocysteine; S-Methyl-5-thio-D-ribose 1-phosphate; S-Methyl-5-thio-D-ribulose 1-phosphate; Nicotianamine; Aminoacyl-L-methionine; S-Glutathionyl-L-cysteine; 3-Sulfinylpyruvate; 3-Sulfopyruvate; 3-Mercaptolactate; S-Sulfo-L-cysteine; Ethylene; 3-(Methylthio)propanoate; Sulfur dioxide; 1-Deoxy-D-xylulose 5-phosphate; HSO3-; (S)-3-Sulfolactate; (2R)-3-Sulfolactate; 1,2-Dihydroxy-5-(methylthio)pent-1-en-3-one; 2,3-Diketo-5-methylthiopentyl-1-phosphate; 2-Hydroxy-3-keto-5-methylthiopentenyl-1-phosphate; N-Acyl-L-homoserine lactone; 5'-S-Methyl-5'-thioinosine; gamma-L-Glutamyl-L-2-aminobutyrate; Ophthalmate; S-Methyl-1-thio-D-xylulose 5-phosphate

## Related pathways
* Glycolysis / Gluconeogenesis; Alanine, aspartate and glutamate metabolism; Glycine, serine and threonine metabolism; Valine, leucine and isoleucine biosynthesis; Taurine and hypotaurine metabolism; Glutathione metabolism; Pyruvate metabolism; Propanoate metabolism; Pantothenate and CoA biosynthesis; Terpenoid backbone biosynthesis; Sulfur metabolism
